Phospholipid metabolism in Streptomyces spongiae

Class: Lipid metabolism. Proteins placed by automatic annotation (unreviewed entries).

Member: CDP-diacylglycerol--glycerol-3-phosphate 1-phosphatidyltransferase (EC 2.7.8.5). Genes: pgsA (FNH08_39550, A0A5N8XUW8)
  a CDP-1,2-diacyl-sn-glycerol + sn-glycerol 3-phosphate = a 1,2-diacyl-sn-glycero-3-phospho-(1'-sn-glycero-3'-phosphate) + CMP + H(+) [RHEA:12593]
Other members. Genes: FNH08_22380 (A0A5N8XKL5)
